Protoheme biosynthesis in Glycocaulis alkaliphilus

Class: Porphyrin-containing compound metabolism. Proteins placed by automatic annotation (unreviewed entries).

Sub-pathway: protoheme from protoporphyrin-IX
Step 1 of 1: protoporphyrin ferrochelatase (EC 4.98.1.1); coproporphyrin ferrochelatase (EC 4.99.1.9). Genes: hemH (X907_0071, A0A3T0E5H3)
  heme b + 2 H(+) = protoporphyrin IX + Fe(2+) [RHEA:22584]
  Fe-coproporphyrin III + 2 H(+) = coproporphyrin III + Fe(2+) [RHEA:49572]
